Malonyl-CoA biosynthesis in Aliiroseovarius sediminilitoris

Class: Lipid metabolism. Proteins placed by automatic annotation (unreviewed entries).

Sub-pathway: malonyl-CoA from acetyl-CoA
Step 1 of 1: biotin carboxylase (EC 6.3.4.14). Genes: SAMN05444851_2545 (A0A1I0QGL1)
  N(6)-biotinyl-L-lysyl-[protein] + hydrogencarbonate + ATP = N(6)-carboxybiotinyl-L-lysyl-[protein] + ADP + phosphate + H(+) [RHEA:13501]
Step 1 of 1: acetyl-CoA carboxytransferase (EC 2.1.3.15). Genes: accD (SAMN05444851_3000, A0A1I0QVI4), accA (SAMN05444851_3029, A0A1I0QW31)
  N(6)-carboxybiotinyl-L-lysyl-[protein] + acetyl-CoA = N(6)-biotinyl-L-lysyl-[protein] + malonyl-CoA [RHEA:54728]
